CTP biosynthesis via de novo pathway in Velazquezella soli

Class: Pyrimidine metabolism. Proteins placed by automatic annotation (unreviewed entries).

Sub-pathway: UDP from UMP (UMPK route)
Step 1 of 1: UMP kinase (EC 2.7.4.22). Genes: pyrH (F4695_002934, A0A7X0MSN9)
  UMP + ATP = UDP + ADP [RHEA:24400]

Sub-pathway: CTP from UDP
Step 2 of 2: CTP synthase (glutamine hydrolyzing) (EC 6.3.4.2). Genes: pyrG (F4695_002793, A0A7X0JKQ8)
  UTP + L-glutamine + ATP + H2O = CTP + L-glutamate + ADP + phosphate + 2 H(+) [RHEA:26426]
  L-glutamine + H2O = L-glutamate + NH4(+) [RHEA:15889]
  UTP + NH4(+) + ATP = CTP + ADP + phosphate + 2 H(+) [RHEA:16597]
